L-methionine biosynthesis via de novo pathway in Dicaeum eximium

Class: Amino-acid biosynthesis. Proteins placed by automatic annotation (unreviewed entries).

Sub-pathway: L-methionine from L-homocysteine (MetH route)
Step 1 of 1: methionine synthase (EC 2.1.1.13). Genes: Mtr_1 (DICEXI_R03476, A0A7K9KA64)
  (6S)-5-methyl-5,6,7,8-tetrahydrofolate + L-homocysteine = (6S)-5,6,7,8-tetrahydrofolate + L-methionine [RHEA:11172]

Not placed at a step:
Other members. Genes: Bhmt (DICEXI_R02678, A0A7K9JSX1)
